# Carbohydrate metabolism > ribose metabolism

Organism: Medicago truncatula
Source: MapMan bin assignment (PLAZA 5.0)

Carbohydrate metabolism > ribose metabolism > ribokinase (1):
Medtr2g072830

Identifier: 3.8
Parent bin: Carbohydrate metabolism
Child terms with annotated genes: Carbohydrate metabolism > ribose metabolism > ribokinase (1)
